Organism: Dissoconium aciculare CBS 342.82. Proteins placed by automatic annotation (unreviewed entries).

Sub-pathway: 4-aminobenzoate from chorismate
Step 1 of 2: aminodeoxychorismate synthase (EC 2.6.1.85). Genes: K489DRAFT_406226 (A0A6J3MHX9)
  chorismate + L-glutamine = 4-amino-4-deoxychorismate + L-glutamate [RHEA:11672]

Sub-pathway: 7,8-dihydrofolate from 2-amino-4-hydroxy-6-hydroxymethyl-7,8-dihydropteridine diphosphate and 4-aminobenzoate
Step 1 of 2: dihydropteroate synthase (EC 2.5.1.15); 2-amino-4-hydroxy-6-hydroxymethyldihydropteridine diphosphokinase (EC 2.7.6.3); dihydroneopterin aldolase (EC 4.1.2.25). Genes: K489DRAFT_326773 (A0A6J3LTN7)
  (7,8-dihydropterin-6-yl)methyl diphosphate + 4-aminobenzoate = 7,8-dihydropteroate + diphosphate [RHEA:19949]
  6-hydroxymethyl-7,8-dihydropterin + ATP = (7,8-dihydropterin-6-yl)methyl diphosphate + AMP + H(+) [RHEA:11412]
  7,8-dihydroneopterin = 6-hydroxymethyl-7,8-dihydropterin + glycolaldehyde [RHEA:10540]

Not placed at a step:
Other members. Genes: K489DRAFT_300591 (A0A6J3M8B3)

Pathway: tetrahydrofolate biosynthesis (cofactor biosynthesis) in Dissoconium aciculare CBS 342.82.
